# Cell wall organisation > hemicellulose > xyloglucan > biosynthesis > galactosyltransferase (XLT2)

Organism: Quercus lobata
Source: MapMan bin assignment (PLAZA 5.0)

Genes assigned to this bin (2):
- LOC115971328 (xyloglucan galactosyltransferase XLT2-like)
- LOC115971330 (xyloglucan galactosyltransferase XLT2-like)

Identifier: 21.2.1.1.6
Parent bin: Cell wall organisation > hemicellulose > xyloglucan > biosynthesis
